Pathway: Oxidative phosphorylation - Williamsia herbipolensis
KEGG pathway whr00190
Organism: Williamsia herbipolensis (Prokaryotes > Bacteria > Actinomycetota > Williamsia)
Genes are placed on KEGG's reference pathway by orthology. The organism may not use every step.
Class: Metabolism > Energy metabolism

## Reactions
* Succinate + Quinone => Fumarate + Hydroquinone. Quinone + Succinate <=> Hydroquinone + Fumarate (R02164, EC 1.3.5.1). Catalysed by succinate dehydrogenase flavoprotein subunit: sdhA (OG579_21250); succinate dehydrogenase iron-sulfur subunit: OG579_21245; succinate dehydrogenase cytochrome b subunit: sdhC (OG579_21260); succinate dehydrogenase membrane anchor subunit: OG579_21255.

## Other genes on the map
* OG579_15795: NAD(P)/FAD-dependent oxidoreductase [K03885; EC 1.6.5.9]
* OG579_19295: NAD(P)/FAD-dependent oxidoreductase [K03885; EC 1.6.5.9]
* OG579_21045: FAD-dependent oxidoreductase [K03885; EC 1.6.5.9]
* OG579_03100: NAD(P)/FAD-dependent oxidoreductase [K03885; EC 1.6.5.9]
* OG579_04505: ubiquinol-cytochrome c reductase iron-sulfur subunit [K03890; EC 7.1.1.8]
* OG579_04510: cytochrome bc complex cytochrome b subunit [K03891; EC 7.1.1.8]
* OG579_04500: cytochrome c [K03889; EC 7.1.1.8]
* OG579_02000: heme o synthase [K02257; EC 2.5.1.141]
* OG579_04520: cytochrome c oxidase subunit 4 [K27109; EC 7.1.1.9]
* OG579_04495: heme-copper oxidase subunit III [K02276; EC 7.1.1.9]
* ctaD (OG579_05790): cytochrome c oxidase subunit I [K02274; EC 7.1.1.9]
* OG579_04525: cytochrome c oxidase subunit II [K02275; EC 7.1.1.9]
* OG579_02015: heme A synthase [K02259; EC 1.17.99.9]
* OG579_17920: cytochrome ubiquinol oxidase subunit I [K00425; EC 7.1.1.7]
* cydB (OG579_17925): cytochrome d ubiquinol oxidase subunit II [K00426; EC 7.1.1.7]
* atpA (OG579_21890): F0F1 ATP synthase subunit alpha [K02111; EC 7.1.2.2, 7.2.2.1]
* atpD (OG579_21900): F0F1 ATP synthase subunit beta [K02112; EC 7.1.2.2, 7.2.2.1]
* OG579_21895: F0F1 ATP synthase subunit gamma [K02115]
* OG579_21885: F0F1 ATP synthase subunit B/delta [K02109]
* OG579_21905: F0F1 ATP synthase subunit epsilon [K02114]
* atpB (OG579_21870): F0F1 ATP synthase subunit A [K02108]
* OG579_21880: F0F1 ATP synthase subunit B [K02109]
* OG579_21875: F0F1 ATP synthase subunit C [K02110]
* OG579_09610: inorganic diphosphatase [K01507; EC 3.6.1.1]
* OG579_05395: RNA degradosome polyphosphate kinase [K00937; EC 2.7.4.1]
* ppk2 (OG579_16585): polyphosphate kinase 2 [K22468; EC 2.7.4.34]

## Modules complete in this genome
* Succinate dehydrogenase, prokaryotes (M00149)
* Cytochrome bc1 complex respiratory unit (M00151)
* Cytochrome c oxidase, prokaryotes (M00155)
* F-type ATPase, prokaryotes and chloroplasts (M00157)
